MapMan bin: RNA processing > RNA modification > tRNA-derived fragment biogenesis
Species: Chara braunii
Database: MapMan bin assignment (PLAZA 5.0)
Identifier: 16.5.11
Parent bin: RNA processing > RNA modification
Child terms with annotated genes: RNA processing > RNA modification > tRNA-derived fragment biogenesis > T2-type RNase (RNS) (2)

RNA processing > RNA modification > tRNA-derived fragment biogenesis > T2-type RNase (RNS) (2):
CBR_g46452, CBR_g46451
